Pyridoxal phosphate biosynthesis in Psychromonas ingrahamii 37

Genome GCF_000015285.1 (Gammaproteobacteria); 5 of 8 orthologous groups present.

- PdxB, 4-phosphoerythronate dehydrogenase (COG1052; EC 1.1.1.290): PING_RS00525 (WP_011768524.1, 331 aa), PING_RS14420 (WP_011771056.1, 308 aa)
  4-phospho-D-erythronate + NAD(+) = (R)-3-hydroxy-2-oxo-4-phosphooxybutanoate + NADH + H(+)
- dxs, Deoxyxylulose-5-phosphate synthase (COG1154; EC 2.2.1.7): PING_RS11540 (WP_011770541.1, 622 aa)
  D-glyceraldehyde 3-phosphate + pyruvate + H(+) = 1-deoxy-D-xylulose 5-phosphate + CO2
- pdxA, 4-hydroxy-L-threonine phosphate dehydrogenase PdxA (COG1995; EC 1.1.1.262): PING_RS05565 (WP_011769450.1, 328 aa)
  4-(phosphooxy)-L-threonine + NAD(+) = 3-amino-2-oxopropyl phosphate + CO2 + NADH
- pdxJ, Pyridoxine 5'-phosphate synthase PdxJ (COG0854; EC 2.6.99.2): PING_RS03390 (WP_011769055.1, 244 aa)
  3-amino-2-oxopropyl phosphate + 1-deoxy-D-xylulose 5-phosphate = pyridoxine 5'-phosphate + phosphate + 2 H2O + H(+)
- pdxH, Pyridoxine/pyridoxamine 5'-phosphate oxidase (COG0259; EC 1.4.3.5): PING_RS07800 (WP_011769857.1, 217 aa)
  (1) pyridoxamine 5'-phosphate + O2 + H2O = pyridoxal 5'-phosphate + H2O2 + NH4(+). (2) pyridoxine 5'-phosphate + O2 = pyridoxal 5'-phosphate + H2O2
Not found in this genome: pdxK (COG2240), SNZ1 (COG0214), SNZ2 (COG0311)
